# Folate biosynthesis - Cellulomonas xiejunii
KEGG pathway cxie00790
Organism: Cellulomonas xiejunii (Prokaryotes > Bacteria > Actinomycetota > Cellulomonas)
Genes are placed on KEGG's reference pathway by orthology. The organism may not use every step.
Class: Metabolism > Metabolism of cofactors and vitamins

Tetrahydrofolate biosynthesis, GTP => THF (module M00126, partly present):
(1) GTP => Formamidopyrimidine nucleoside triphosphate. GTP + H2O <=> Formamidopyrimidine nucleoside triphosphate (R00428, EC 3.5.4.16). Catalysed by GTP cyclohydrolase IA: folE (NP048_03410).
(2) Formamidopyrimidine nucleoside triphosphate => 2,5-Diaminopyrimidine nucleoside triphosphate. Formamidopyrimidine nucleoside triphosphate + H2O <=> 2,5-Diaminopyrimidine nucleoside triphosphate + Formate (R05046, EC 3.5.4.16). Catalysed by GTP cyclohydrolase IA: folE.
(3) 2,5-Diaminopyrimidine nucleoside triphosphate <=> 2,5-Diamino-6-(5'-triphosphoryl-3',4'-trihydroxy-2'-oxopentyl)-amino-4-oxopyrimidine (R05048, EC 3.5.4.16). Catalysed by GTP cyclohydrolase IA: folE.
(4) 2,5-Diamino-6-(5'-triphosphoryl-3',4'-trihydroxy-2'-oxopentyl)-amino-4-oxopyrimidine => 7,8-Dihydroneopterin 3'-triphosphate. 7,8-Dihydroneopterin 3'-triphosphate + H2O <=> 2,5-Diamino-6-(5'-triphosphoryl-3',4'-trihydroxy-2'-oxopentyl)-amino-4-oxopyrimidine (R04639, EC 3.5.4.16). Catalysed by GTP cyclohydrolase IA: folE.
(5) 7,8-Dihydroneopterin 3'-triphosphate => Dihydroneopterin phosphate. Reaction R04638. No gene is listed for this step.
(6) Dihydroneopterin phosphate => 7,8-Dihydroneopterin. Reaction R04621. No gene is listed for this step.
* Alternative to steps 5-6: 7,8-Dihydroneopterin 3'-triphosphate => 7,8-Dihydroneopterin. 7,8-Dihydroneopterin 3'-triphosphate + 3 H2O <=> 7,8-Dihydroneopterin + 3 Orthophosphate (R04620, EC 3.1.3.1). Catalysed by alkaline phosphatase: NP048_12735.
(7) 7,8-Dihydroneopterin => 6-(Hydroxymethyl)-7,8-dihydropterin. Reaction R03504. No gene is listed for this step.
(8) 6-(Hydroxymethyl)-7,8-dihydropterin => 6-Hydroxymethyl-7,8-dihydropterin diphosphate. Reaction R03503. No gene is listed for this step.
(9) From the product of step 7: 6-(Hydroxymethyl)-7,8-dihydropterin => Dihydropteroate. 6-(Hydroxymethyl)-7,8-dihydropterin + 4-Aminobenzoate <=> Dihydropteroate + H2O (R03066, EC 2.5.1.15). Catalysed by dihydropteroate synthase: folP (NP048_03415), folP (NP048_05110).
(10) From the product of step 8: 6-Hydroxymethyl-7,8-dihydropterin diphosphate => Dihydropteroate. 6-Hydroxymethyl-7,8-dihydropterin diphosphate + 4-Aminobenzoate <=> Diphosphate + Dihydropteroate (R03067, EC 2.5.1.15). Catalysed by dihydropteroate synthase: folP.
(11) Dihydropteroate => Dihydrofolate. ATP + Dihydropteroate + L-Glutamate <=> ADP + Orthophosphate + Dihydrofolate (R02237, EC 6.3.2.12, 6.3.2.17). Catalysed by dihydrofolate synthase / folylpolyglutamate synthase: NP048_07200.
(12) Dihydrofolate <=> Tetrahydrofolate. Tetrahydrofolate + NAD+ <=> Dihydrofolate + NADH + H+ (R00936, EC 1.5.1.3). Catalysed by dihydrofolate reductase: NP048_07595. Alternatively: Tetrahydrofolate + NADP+ <=> Dihydrofolate + NADPH + H+ (R00939, EC 1.5.1.3). Catalysed by dihydrofolate reductase: NP048_07595.

Molybdenum cofactor biosynthesis, GTP => molybdenum cofactor (module M00880, partly present):
(1) GTP => (8S)-3',8-Cyclo-7,8-dihydroguanosine 5'-triphosphate. GTP + S-Adenosyl-L-methionine + Reduced acceptor <=> (8S)-3',8-Cyclo-7,8-dihydroguanosine 5'-triphosphate + 5'-Deoxyadenosine + L-Methionine + Acceptor (R09394, EC 4.1.99.22). Catalysed by GTP 3',8-cyclase: moaA (NP048_08840).
(2) (8S)-3',8-Cyclo-7,8-dihydroguanosine 5'-triphosphate => Precursor Z. (8S)-3',8-Cyclo-7,8-dihydroguanosine 5'-triphosphate + H2O <=> Precursor Z + Diphosphate (R11372, EC 4.6.1.17). Catalysed by cyclic pyranopterin monophosphate synthase: moaC (NP048_08850).
(3) Precursor Z => Molybdopterin. Precursor Z + 2 Thiocarboxy-[sulfur-carrier protein] <=> Molybdopterin + 2 Sulfur-carrier protein (R09395, EC 2.8.1.12). Catalysed by molybdopterin synthase catalytic subunit: NP048_08830.
(4) Molybdopterin => Adenylated molybdopterin. Reaction R09726. No gene is listed for this step.
(5) Adenylated molybdopterin => Molybdoenzyme molybdenum cofactor. Adenylated molybdopterin + Molybdate <=> Molybdoenzyme molybdenum cofactor + AMP + H2O (R09735, EC 2.10.1.1). Catalysed by molybdopterin molybdotransferase: NP048_04360, NP048_08845.

Further reactions:
* GTP => 2,5-Diamino-6-(5-phospho-D-ribosylamino)pyrimidin-4(3H)-one. GTP + 4 H2O <=> Formate + 2,5-Diamino-6-(5-phospho-D-ribosylamino)pyrimidin-4(3H)-one + 2 Orthophosphate (R00425, EC 3.5.4.25). Catalysed by 3,4-dihydroxy 2-butanone 4-phosphate synthase / GTP cyclohydrolase II: ribB (NP048_09420).
* Dihydrofolate <=> Folate. Dihydrofolate + NAD+ <=> Folate + NADH + H+ (R02235, EC 1.5.1.3). Catalysed by dihydrofolate reductase: NP048_07595.
* Folate => Tetrahydrofolate. Tetrahydrofolate + 2 NAD+ <=> Folate + 2 NADH + 2 H+ (R00937, EC 1.5.1.3). Catalysed by dihydrofolate reductase: NP048_07595.
* Tetrahydrofolate <=> THF-L-glutamate. ATP + Tetrahydrofolate + L-Glutamate <=> ADP + Orthophosphate + THF-L-glutamate (R00942, EC 6.3.2.17). Catalysed by dihydrofolate synthase / folylpolyglutamate synthase: NP048_07200.
* Folate => Tetrahydrofolate. Tetrahydrofolate + 2 NADP+ <=> Folate + 2 NADPH + 2 H+ (R00940, EC 1.5.1.3). Catalysed by dihydrofolate reductase: NP048_07595.
* Dihydrofolate <=> Folate. Dihydrofolate + NADP+ <=> Folate + NADPH + H+ (R02236, EC 1.5.1.3). Catalysed by dihydrofolate reductase: NP048_07595.
* 4a-Hydroxytetrahydrobiopterin => Dihydrobiopterin. 4a-Hydroxytetrahydrobiopterin <=> Dihydrobiopterin + H2O (R04734, EC 4.2.1.96). Catalysed by 4a-hydroxytetrahydrobiopterin dehydratase: NP048_01970, NP048_05010.
* 7,8-Dihydrobiopterin => Tetrahydrobiopterin. Tetrahydrobiopterin + NADP+ <=> 7,8-Dihydrobiopterin + NADPH + H+ (R11765, EC 1.5.1.3). Catalysed by dihydrofolate reductase: NP048_07595.
* Chorismate => 4-Amino-4-deoxychorismate. Chorismate + L-Glutamine <=> 4-Amino-4-deoxychorismate + L-Glutamate (R01716, EC 2.6.1.85). Catalysed by para-aminobenzoate synthetase component II: NP048_00140; para-aminobenzoate synthetase component I: pabB (NP048_01730); para-aminobenzoate synthetase: pabB (NP048_18900).
* THF-polyglutamate <=> THF-polyglutamate. ATP + THF-polyglutamate(n) + L-Glutamate <=> ADP + Orthophosphate + THF-polyglutamate(n+1) (R04241, EC 6.3.2.17). Catalysed by dihydrofolate synthase / folylpolyglutamate synthase: NP048_07200.
